A KEGG organism pathway
Organism: Buchnera aphidicola F009 (Myzus persicae) (Prokaryotes > Bacteria > Enterobacteria > Buchnera)
Projected from a reference pathway through KEGG orthologs, so not all of it need apply to this organism.

Reactions
  1D-myo-Inositol 3-phosphate => myo-Inositol. 1D-myo-Inositol 3-phosphate + H2O <=> myo-Inositol + Orthophosphate (R01187, EC 3.1.3.25). Catalysed by myo-inositol-1(or 4)-monophosphatase: suhb (BUMPF009_CDS00312).
  Inositol 1-phosphate => myo-Inositol. Inositol 1-phosphate + H2O <=> myo-Inositol + Orthophosphate (R01185, EC 3.1.3.25). Catalysed by myo-inositol-1(or 4)-monophosphatase: suhb.
  Glycerone phosphate => D-Glyceraldehyde 3-phosphate. D-Glyceraldehyde 3-phosphate <=> Glycerone phosphate (R01015, EC 5.3.1.1). Catalysed by triosephosphate isomerase (TIM): tpia (BUMPF009_CDS00289).
  myo-Inositol 4-phosphate => myo-Inositol. myo-Inositol 4-phosphate + H2O <=> myo-Inositol + Orthophosphate (R01186, EC 3.1.3.25). Catalysed by myo-inositol-1(or 4)-monophosphatase: suhb.

This pathway is Inositol phosphate metabolism - Buchnera aphidicola F009 (Myzus persicae).
KEGG pathway bapf00562
Class: Metabolism > Carbohydrate metabolism
